Pantoea_conspicua (RamanLab/Metabolic-Modelling-of-the-ISS-Microbiome): Glycolysis / Gluconeogenesis
Organism: Pantoea conspicua
22 reactions and 33 genes.
The model file names no subsystems; reactions are grouped by the subsystem or pathway that their identifiers have in BiGG, VMH, KEGG or MetaCyc, so a group may be only a fragment of its pathway.

- ATP + Pyruvate ⇌ ADP + Phosphoenolpyruvate + H+ in the cytosol. ATP:pyruvate 2-O-phosphotransferase (EC 2.7.1.40), encoded by HA41_RS07985 and HA41_RS05925.
- 2-Phospho-D-glycerate ⇌ H2O + Phosphoenolpyruvate in the cytosol. 2-phospho-D-glycerate hydro-lyase (phosphoenolpyruvate-forming) (EC 4.2.1.11), encoded by HA41_RS11120.
- H2O + Salicin-6P → beta-D-Glucose 6-phosphate + Saligenin in the cytosol. Salicin 6-phosphate glucohydrolase (EC 3.2.1.86), encoded by HA41_RS18250 and HA41_RS10025.
- beta-D-Glucose 6-phosphate ⇌ D-fructose-6-phosphate in the cytosol. beta-D-Glucose 6-phosphate ketol-isomerase (EC 5.3.1.9), encoded by HA41_RS19545.
- D-glucose-6-phosphate ⇌ D-fructose-6-phosphate in the cytosol. D-glucose-6-phosphate aldose-ketose-isomerase (EC 5.3.1.9), encoded by HA41_RS19545.
- ATP + beta-D-Glucose ⇌ ADP + H+ + beta-D-Glucose 6-phosphate in the cytosol. ATP:beta-D-glucose 6-phosphotransferase (EC 2.7.1.2, 2.7.1.1), encoded by HA41_RS12130.
- D-glucose-6-phosphate ⇌ beta-D-Glucose 6-phosphate in the cytosol. alpha-D-Glucose 6-phosphate ketol-isomerase (EC 5.1.3.15, 5.3.1.9), encoded by HA41_RS19545.
- NAD + Phosphate + Glyceraldehyde3-phosphate ⇌ NADH + H+ + 1,3-Bisphospho-D-glycerate in the cytosol. D-Glyceraldehyde-3-phosphate:NAD+ oxidoreductase(phosphorylating) (EC 1.2.1.59, 1.2.1.12), encoded by HA41_RS09175.
- ATP + 3-Phosphoglycerate ⇌ ADP + 1,3-Bisphospho-D-glycerate in the cytosol. ATP:3-phospho-D-glycerate 1-phosphotransferase (EC 2.7.2.3), encoded by HA41_RS10120.
- Glyceraldehyde3-phosphate ⇌ Glycerone-phosphate in the cytosol. D-glyceraldehyde-3-phosphate aldose-ketose-isomerase (EC 5.3.1.1), encoded by HA41_RS05515 and HA41_RS11475 and HA41_RS09570.
- ADPglucose + glycogen(n-1) ⇌ ADP + Glycogen in the cytosol. glycogen synthase (ADPGlc) (EC 2.4.1.21), encoded by HA41_RS15015.
- Acetyl-CoA + Dihydrolipoamide ⇌ CoA + S-Acetyldihydrolipoamide in the cytosol. acetyl-CoA:enzyme N6-(dihydrolipoyl)lysine S-acetyltransferase (EC 2.3.1.12), encoded by HA41_RS01585.
- Lipoamide + 2-Hydroxyethyl-ThPP ⇌ TPP + S-Acetyldihydrolipoamide in the cytosol. 2-(alpha-Hydroxyethyl)thiamine diphosphate:lipoamide (EC 1.2.4.1), encoded by HA41_RS01580.
- TPP + Acetaldehyde ⇌ 2-Hydroxyethyl-ThPP in the cytosol. rxn00544 (EC 4.1.1.1), encoded by HA41_RS12125.
- Pyruvate + TPP + H+ → CO2 + 2-Hydroxyethyl-ThPP in the cytosol. pyruvate:thiamin diphosphate acetaldehydetransferase (decarboxylating) (EC 2.2.1.6, 4.1.1.1, 1.2.4.1), encoded by HA41_RS12125 or (HA41_RS01400 and HA41_RS16085 and HA41_RS16080 and HA41_RS01405) or HA41_RS15330 or HA41_RS01580.
- H2O + Arbutin-6P → Quinol + beta-D-Glucose 6-phosphate in the cytosol. Arbutin 6-phosphate glucohydrolase (EC 3.2.1.86), encoded by HA41_RS18250 and HA41_RS10025.
- 2-Phospho-D-glycerate ⇌ 3-Phosphoglycerate in the cytosol. 2-Phospho-D-glycerate 2,3-phosphomutase (EC 5.4.2.11, 5.4.2.1, 5.4.2.12), encoded by HA41_RS02475 and HA41_RS01125.
- NAD + Ethanol ⇌ NADH + H+ + Acetaldehyde in the cytosol. Ethanol:NAD+ oxidoreductase (EC 1.1.1.71, 1.1.1.1), encoded by HA41_RS08990 and HA41_RS19700 and HA41_RS03505 and HA41_RS09285 and HA41_RS00325 and HA41_RS17895 and HA41_RS05860.
- H2O + NAD + Acetaldehyde → NADH + Acetate + 2 H+ in the cytosol. Acetaldehyde:NAD+ oxidoreductase (EC 1.2.1.5, 1.2.1.3), encoded by HA41_RS17500.
- H2O + Salicin-6P → D-glucose-6-phosphate + Saligenin in the cytosol. 6-phospho-beta-glucosidase, encoded by HA41_RS18250 and HA41_RS10025.
- Glucose-1-phosphate ⇌ D-glucose-6-phosphate in the cytosol. alpha-D-Glucose 1-phosphate 1,6-phosphomutase (EC 5.4.2.2, 5.4.2.5), encoded by HA41_RS03800.
- D-Glucose ⇌ beta-D-Glucose in the cytosol. D-glucose 1-epimerase (EC 5.1.3.3), encoded by HA41_RS02470.

Genes: HA41_RS01580, HA41_RS12125, HA41_RS07985, HA41_RS05925, HA41_RS18250, HA41_RS10025, HA41_RS09175, HA41_RS17500, HA41_RS19545, HA41_RS05515, HA41_RS11475, HA41_RS09570, HA41_RS15015, HA41_RS01585, HA41_RS12130, HA41_RS10120, HA41_RS02475, HA41_RS01125, HA41_RS08990, HA41_RS19700, HA41_RS03505, HA41_RS09285, HA41_RS00325, HA41_RS17895, HA41_RS05860, HA41_RS01400, HA41_RS16085, HA41_RS16080, HA41_RS01405, HA41_RS15330, HA41_RS11120, HA41_RS03800, HA41_RS02470